Protein ubiquitination in Cricetulus griseus

Class: Protein modification. Proteins placed by automatic annotation (unreviewed entries).

Other members. Genes: Uba1 (H3JZ91)
